A KEGG organism pathway
Organism: Rubrobacter xylanophilus (Prokaryotes > Bacteria > Actinomycetota > Rubrobacter)
The steps and any description are KEGG's general ones. This genome's genes are matched to them by orthology.

## Reaction sequence 1
1) alpha-D-Glucose => alpha-D-Glucose 6-phosphate. ATP + alpha-D-Glucose <=> ADP + alpha-D-Glucose 6-phosphate (R01786, EC 2.7.1.2). Catalysed by glucokinase: Rxyl_0889. Alternatively: Polyphosphate + alpha-D-Glucose <=> Polyphosphate + alpha-D-Glucose 6-phosphate (R02189, EC 2.7.1.63). Catalysed by polyphosphate glucokinase: Rxyl_1172.
2) alpha-D-Glucose 6-phosphate <=> D-Fructose 6-phosphate (R13199, EC 5.3.1.9). Catalysed by glucose-6-phosphate isomerase: Rxyl_2677.
3) D-Fructose 6-phosphate => D-Fructose 1,6-bisphosphate. ATP + D-Fructose 6-phosphate <=> ADP + D-Fructose 1,6-bisphosphate (R00756, EC 2.7.1.11). Catalysed by ATP-dependent phosphofructokinase / diphosphate-dependent phosphofructokinase: Rxyl_2082, Rxyl_2588.
4) D-Fructose 1,6-bisphosphate <=> Glycerone phosphate + D-Glyceraldehyde 3-phosphate (R01068, EC 4.1.2.13). Catalysed by fructose-bisphosphate aldolase, class I: Rxyl_2541.
5) Glycerone phosphate <=> D-Glyceraldehyde 3-phosphate. D-Glyceraldehyde 3-phosphate <=> Glycerone phosphate (R01015, EC 5.3.1.1). Catalysed by triosephosphate isomerase (TIM): Rxyl_2003.
6) D-Glyceraldehyde 3-phosphate <=> 3-Phospho-D-glyceroyl phosphate. D-Glyceraldehyde 3-phosphate + Orthophosphate + NAD+ <=> 3-Phospho-D-glyceroyl phosphate + NADH + H+ (R01061, EC 1.2.1.12). Catalysed by glyceraldehyde 3-phosphate dehydrogenase (phosphorylating): Rxyl_2005.
7) 3-Phospho-D-glyceroyl phosphate <=> 3-Phospho-D-glycerate. ATP + 3-Phospho-D-glycerate <=> ADP + 3-Phospho-D-glyceroyl phosphate (R01512, EC 2.7.2.3). Catalysed by phosphoglycerate kinase: Rxyl_2004.
8) 3-Phospho-D-glycerate <=> 2-Phospho-D-glycerate. 2-Phospho-D-glycerate <=> 3-Phospho-D-glycerate (R01518, EC 5.4.2.12). Catalysed by 2,3-bisphosphoglycerate-independent phosphoglycerate mutase: Rxyl_2948.
9) 2-Phospho-D-glycerate <=> Phosphoenolpyruvate. 2-Phospho-D-glycerate <=> Phosphoenolpyruvate + H2O (R00658, EC 4.2.1.11). Catalysed by enolase 1/2/3: Rxyl_0912.
10) Phosphoenolpyruvate => Pyruvate. ATP + Pyruvate <=> ADP + Phosphoenolpyruvate (R00200, EC 2.7.1.40). Catalysed by pyruvate kinase: Rxyl_0913.

## Reaction sequence 2
1) Oxaloacetate => Phosphoenolpyruvate. ATP + Oxaloacetate <=> ADP + Phosphoenolpyruvate + CO2 (R00341, EC 4.1.1.49). Catalysed by phosphoenolpyruvate carboxykinase (ATP): Rxyl_0680.
2) Phosphoenolpyruvate <=> 2-Phospho-D-glycerate. Reaction R00658 (Rxyl_0912), as in step 9 of reaction sequence 1.
3) 2-Phospho-D-glycerate <=> 3-Phospho-D-glycerate. Reaction R01518 (Rxyl_2948), as in step 8 of reaction sequence 1.
4) 3-Phospho-D-glycerate <=> 3-Phospho-D-glyceroyl phosphate. Reaction R01512 (Rxyl_2004), as in step 7 of reaction sequence 1.
5) 3-Phospho-D-glyceroyl phosphate <=> D-Glyceraldehyde 3-phosphate. Reaction R01061 (Rxyl_2005), as in step 6 of reaction sequence 1.
6) D-Glyceraldehyde 3-phosphate <=> Glycerone phosphate. Reaction R01015 (Rxyl_2003), as in step 5 of reaction sequence 1.
7) Glycerone phosphate + D-Glyceraldehyde 3-phosphate <=> D-Fructose 1,6-bisphosphate. Reaction R01068 (Rxyl_2541), as in step 4 of reaction sequence 1.
8) D-Fructose 1,6-bisphosphate => D-Fructose 6-phosphate. D-Fructose 1,6-bisphosphate + H2O <=> D-Fructose 6-phosphate + Orthophosphate (R00762, EC 3.1.3.11). Catalysed by fructose-1,6-bisphosphatase II: Rxyl_1656.

## Reaction sequence 3
1) Pyruvate + Thiamin diphosphate => 2-(alpha-Hydroxyethyl)thiamine diphosphate. Pyruvate + Thiamin diphosphate <=> 2-(alpha-Hydroxyethyl)thiamine diphosphate + CO2 (R00014, EC 1.2.4.1). Catalysed by pyruvate dehydrogenase E1 component subunit alpha: Rxyl_2325; pyruvate dehydrogenase E1 component subunit beta: Rxyl_2324.
2) 2-(alpha-Hydroxyethyl)thiamine diphosphate + Enzyme N6-(lipoyl)lysine <=> [Dihydrolipoyllysine-residue acetyltransferase] S-acetyldihydrolipoyllysine + Thiamin diphosphate (R03270, EC 1.2.4.1). Catalysed by pyruvate dehydrogenase E1 component subunit alpha: Rxyl_2325; pyruvate dehydrogenase E1 component subunit beta: Rxyl_2324.
3) [Dihydrolipoyllysine-residue acetyltransferase] S-acetyldihydrolipoyllysine <=> Acetyl-CoA + Enzyme N6-(dihydrolipoyl)lysine. Acetyl-CoA + Enzyme N6-(dihydrolipoyl)lysine <=> CoA + [Dihydrolipoyllysine-residue acetyltransferase] S-acetyldihydrolipoyllysine (R02569, EC 2.3.1.12). Catalysed by pyruvate dehydrogenase E2 component (dihydrolipoyllysine-residue acetyltransferase): Rxyl_0350, Rxyl_2405.
- Alternative to steps 1-3: Pyruvate => Acetyl-CoA. Pyruvate + CoA + NAD+ <=> Acetyl-CoA + CO2 + NADH + H+ (R00209, EC 1.2.1.104). Catalysed by pyruvate dehydrogenase E1 component subunit alpha: Rxyl_2325; pyruvate dehydrogenase E1 component subunit beta: Rxyl_2324; dihydrolipoyl dehydrogenase: Rxyl_2549; pyruvate dehydrogenase E2 component (dihydrolipoyllysine-residue acetyltransferase): Rxyl_0350, Rxyl_2405. Alternatively: 2 Reduced ferredoxin + Acetyl-CoA + CO2 + 2 H+ <=> 2 Oxidized ferredoxin + Pyruvate + CoA (R01196, EC 1.2.7.1). Catalysed by pyruvate ferredoxin oxidoreductase alpha subunit: Rxyl_0920; pyruvate ferredoxin oxidoreductase beta subunit: Rxyl_0921; pyruvate ferredoxin oxidoreductase delta subunit: Rxyl_0919.
4) Enzyme N6-(dihydrolipoyl)lysine <=> Enzyme N6-(lipoyl)lysine. Enzyme N6-(dihydrolipoyl)lysine + NAD+ <=> Enzyme N6-(lipoyl)lysine + NADH + H+ (R07618, EC 1.8.1.4). Catalysed by dihydrolipoyl dehydrogenase: Rxyl_2549.

## Further reactions
- beta-D-Glucose => beta-D-Glucose 6-phosphate. ATP + beta-D-Glucose <=> ADP + beta-D-Glucose 6-phosphate (R01600, EC 2.7.1.2). Catalysed by glucokinase: Rxyl_0889.
- beta-D-Glucose => beta-D-Glucose 6-phosphate. Polyphosphate + beta-D-Glucose <=> Polyphosphate + beta-D-Glucose 6-phosphate (R02187, EC 2.7.1.63). Catalysed by polyphosphate glucokinase: Rxyl_1172.
- alpha-D-Glucose 6-phosphate <=> beta-D-Glucose 6-phosphate (R02739, EC 5.3.1.9). Catalysed by glucose-6-phosphate isomerase: Rxyl_2677.
- alpha-D-Glucose 6-phosphate <=> beta-D-Fructose 6-phosphate (R02740, EC 5.3.1.9). Catalysed by glucose-6-phosphate isomerase: Rxyl_2677.
- D-Fructose 6-phosphate <=> D-Fructose 1,6-bisphosphate. Diphosphate + D-Fructose 6-phosphate <=> Orthophosphate + D-Fructose 1,6-bisphosphate (R00764, EC 2.7.1.90). Catalysed by ATP-dependent phosphofructokinase / diphosphate-dependent phosphofructokinase: Rxyl_2082, Rxyl_2588.
- Pyruvate <=> Phosphoenolpyruvate. ATP + Pyruvate + H2O <=> AMP + Phosphoenolpyruvate + Orthophosphate (R00199, EC 2.7.9.2). Catalysed by pyruvate, water dikinase: Rxyl_1574, Rxyl_1575, Rxyl_3073.
- Acetate => Acetyl-CoA. ATP + Acetate + CoA <=> AMP + Diphosphate + Acetyl-CoA (R00235, EC 6.2.1.1). Catalysed by acetyl-CoA synthetase: Rxyl_0856, Rxyl_1704, Rxyl_1711, Rxyl_2531.
- Acetaldehyde <=> Acetate. Acetaldehyde + NAD+ + H2O <=> Acetate + NADH + H+ (R00710, EC 1.2.1.3). Catalysed by aldehyde dehydrogenase (NAD+): Rxyl_2380.
- Ethanol <=> Acetaldehyde. Ethanol + NAD+ <=> Acetaldehyde + NADH + H+ (R00754, EC 1.1.1.1). Catalysed by alcohol dehydrogenase, propanol-preferring: Rxyl_0056.
- D-Glucose => alpha-D-Glucose 6-phosphate. Protein N(pi)-phospho-L-histidine + D-Glucose <=> Protein histidine + alpha-D-Glucose 6-phosphate (R02738, EC 2.7.1.199). Catalysed by sugar PTS system EIIA component: Rxyl_1732.
- Salicin => Salicin 6-phosphate. Protein N(pi)-phospho-L-histidine + Salicin <=> Protein histidine + Salicin 6-phosphate (R04394, EC 2.7.1.-). Catalysed by sugar PTS system EIIA component: Rxyl_1732.
- Arbutin => Arbutin 6-phosphate. Protein N(pi)-phospho-L-histidine + Arbutin <=> Protein histidine + Arbutin 6-phosphate (R05132, EC 2.7.1.-). Catalysed by sugar PTS system EIIA component: Rxyl_1732.

This pathway is Glycolysis / Gluconeogenesis - Rubrobacter xylanophilus.
KEGG pathway rxy00010
Class: Metabolism > Carbohydrate metabolism

## Modules complete in this genome
- Glycolysis, core module involving three-carbon compounds (M00002)
- Gluconeogenesis, oxaloacetate => fructose-6P (M00003)
- Glycolysis (Embden-Meyerhof pathway), glucose => pyruvate (M00001)
- Pyruvate oxidation, pyruvate => acetyl-CoA (M00307)
